RNA processing > organelle machinery > post-transcriptional gene expression regulation > plastidial mRNA processing factor (PPR10)
Helianthus annuus, MapMan bin assignment (PLAZA 5.0)

Identifier: 16.11.5.3
Parent bin: RNA processing > organelle machinery > post-transcriptional gene expression regulation

Genes assigned to this bin (2):
- HanXRQChr07g0202171
- HanXRQChr10g0309411
